Histidine biosynthesis in Flavisolibacter tropicus LCS9

Genome GCF_001644645.1 (Bacteroidota); 11 of 11 orthologous groups present.

- PrsA, Phosphoribosylpyrophosphate synthetase (COG0462; EC 2.7.6.1): SY85_RS21310 (WP_066407449.1, 316 aa)
  D-ribose 5-phosphate + ATP = 5-phospho-alpha-D-ribose 1-diphosphate + AMP + H(+)
- HisG, ATP phosphoribosyltransferase (COG0040; EC 2.4.2.17): SY85_RS04385 (WP_066401978.1, 284 aa)
  1-(5-phospho-beta-D-ribosyl)-ATP + diphosphate = 5-phospho-alpha-D-ribose 1-diphosphate + ATP
- HisI2, Phosphoribosyl-ATP pyrophosphohydrolase (COG0140; EC 3.6.1.31): SY85_RS04270 (WP_066401959.1, 204 aa)
  1-(5-phospho-beta-D-ribosyl)-ATP + H2O = 1-(5-phospho-beta-D-ribosyl)-5'-AMP + diphosphate + H(+)
- HisI1, Phosphoribosyl-AMP cyclohydrolase (COG0139; EC 3.5.4.19): SY85_RS04270 (WP_066401959.1, 204 aa)
  1-(5-phospho-beta-D-ribosyl)-5'-AMP + H2O = 1-(5-phospho-beta-D-ribosyl)-5-[(5-phospho-beta-D-ribosylamino)methylideneamino]imidazole-4-carboxamide
- HisA, Phosphoribosylformimino-5-aminoimidazole carboxamide ribonucleotide (ProFAR) isomerase (COG0106; EC 5.3.1.16): SY85_RS04280 (WP_226999000.1, 239 aa)
  1-(5-phospho-beta-D-ribosyl)-5-[(5-phospho-beta-D-ribosylamino)methylideneamino]imidazole-4-carboxamide = 5-[(5-phospho-1-deoxy-D-ribulos-1-ylimino)methylamino]-1-(5-phospho-beta-D-ribosyl)imidazole-4-carboxamide
- HisF, Imidazole glycerol-phosphate, synthase subunit (COG0107; EC 4.3.2.10): SY85_RS04275 (WP_066401960.1, 252 aa)
  5-[(5-phospho-1-deoxy-D-ribulos-1-ylimino)methylamino]-1-(5-phospho-beta-D-ribosyl)imidazole-4-carboxamide + L-glutamine = D-erythro-1-(imidazol-4-yl)glycerol 3-phosphate + 5-amino-1-(5-phospho-beta-D-ribosyl)imidazole-4-carboxamide + L-glutamate + H(+)
- HisH, Imidazole glycerol-phosphate synthase, glutamine amidotransferase subunit (COG0118; EC 4.3.2.10): SY85_RS04290 (WP_066401963.1, 196 aa)
  5-[(5-phospho-1-deoxy-D-ribulos-1-ylimino)methylamino]-1-(5-phospho-beta-D-ribosyl)imidazole-4-carboxamide + L-glutamine = D-erythro-1-(imidazol-4-yl)glycerol 3-phosphate + 5-amino-1-(5-phospho-beta-D-ribosyl)imidazole-4-carboxamide + L-glutamate + H(+)
- HisB2, Imidazole glycerol-phosphate dehydratase (COG0131; EC 4.2.1.19): SY85_RS04370 (WP_066401975.1, 387 aa)
  D-erythro-1-(imidazol-4-yl)glycerol 3-phosphate = 3-(imidazol-4-yl)-2-oxopropyl phosphate + H2O
- HisB1/GmhB, Histidinol phosphatase, HAD superfamily (COG0241; EC 3.1.3.15): SY85_RS01495 (WP_066401457.1, 413 aa), SY85_RS04370 (WP_066401975.1, 387 aa)
  L-histidinol phosphate + H2O = L-histidinol + phosphate
- HIS2, Histidinol phosphatase, PHP family (COG1387; EC 3.1.3.15): SY85_RS05120 (WP_066402112.1, 554 aa)
  L-histidinol phosphate + H2O = L-histidinol + phosphate
- HisD, Histidinol dehydrogenase (COG0141; EC 1.1.1.23): SY85_RS04380 (WP_066401977.1, 431 aa)
  L-histidinol + 2 NAD(+) + H2O = L-histidine + 2 NADH + 3 H(+)
